Pathway: RNA polymerase - Nocardiopsis akebiae
KEGG pathway nake03020
Organism: Nocardiopsis akebiae (Prokaryotes > Bacteria > Actinomycetota > Nocardiopsis)
The steps and any description are KEGG's general ones. This genome's genes are matched to them by orthology.
Class: Genetic Information Processing > Transcription

Genes
rpoB (KGD83_26160): DNA-directed RNA polymerase subunit beta [K03043; EC 2.7.7.6]
KGD83_26155: DNA-directed RNA polymerase subunit beta' [K03046; EC 2.7.7.6]
KGD83_25980: DNA-directed RNA polymerase subunit alpha [K03040; EC 2.7.7.6]
KGD83_10135: DNA-directed RNA polymerase subunit omega [K03060; EC 2.7.7.6]
